Riboflavin metabolism in unclassified Alistipes (metagenomic species pangenome msp_1859)
Subsystem of Gut microbiome atlas model msp_1859, a genome-scale metabolic model of unclassified Alistipes (metagenomic species pangenome msp_1859). It holds 6 reactions.
The model file names no subsystems; reactions are grouped by the subsystem or pathway that their identifiers have in BiGG, VMH, KEGG or MetaCyc, so a group may be only a fragment of its pathway.

- H2O + 5-Amino-6--5-phosphoribitylaminouracil => Phosphate + H+ + 4--1-D-Ribitylamino-5-aminouracil in the cytosol. pyrimidine phosphatase (EC 3.1.3.-), no gene assigned.
- 4--1-D-Ribitylamino-5-aminouracil + 3-4-dihydroxy-2-butanone4-phosphate <=> 2 H2O + Phosphate + H+ + 6-7-Dimethyl-8--1-D-ribityllumazine in the cytosol. 6,7-Dimethyl-8-(1-D-ribityl)lumazine:6,7-dimethyl-8-(1-D-ribityl) (EC 2.5.1.9), no gene assigned.
- 2 6-7-Dimethyl-8--1-D-ribityllumazine => Riboflavin + 4--1-D-Ribitylamino-5-aminouracil in the cytosol. 6,7-Dimethyl-8-(1-D-ribityl)lumazine:6,7-dimethyl-8-(1-D-ribityl) (EC 2.5.1.9), no gene assigned.
- ATP + Riboflavin => ADP + FMN in the cytosol. ATP:riboflavin 5'-phosphotransferase (EC 2.7.1.26), no gene assigned.
- ATP + FMN => PPi + FAD in the cytosol. ATP:FMN adenylyltransferase (EC 2.7.7.2), no gene assigned.
- H2O + FMN => Phosphate + H+ + Riboflavin in the cytosol. Riboflavin-5-phosphate phosphohydrolase (acid optimum) (EC 3.1.3.2), no gene assigned.